MapMan bin: Multi-process regulation > pyrophosphate homeostasis
Species: Musa acuminata
Database: MapMan bin assignment (PLAZA 5.0)
Identifier: 27.6
Parent bin: Multi-process regulation
Child terms with annotated genes: Multi-process regulation > pyrophosphate homeostasis > cytosolic pyrophosphatase (9); Multi-process regulation > pyrophosphate homeostasis > plastidial pyrophosphatase (2); Multi-process regulation > pyrophosphate homeostasis > proton-translocating pyrophosphatase (VHP1) (8)

Multi-process regulation > pyrophosphate homeostasis > cytosolic pyrophosphatase (9):
Ma03_g18810, Ma03_g23630, Ma05_g26010, Ma05_g28490, Ma06_g16890, Ma06_g20870, Ma07_g03250, Ma08_g07760, Ma10_g13670

Multi-process regulation > pyrophosphate homeostasis > plastidial pyrophosphatase (2):
Ma06_g31830, Ma09_g26790

Multi-process regulation > pyrophosphate homeostasis > proton-translocating pyrophosphatase (VHP1) (8):
Ma01_g20070, Ma02_g07140, Ma03_g12920, Ma05_g25850, Ma06_g04550, Ma06_g38350, Ma07_g22370, Ma08_g06290
